Galactarate degradation in Pectobacterium atrosepticum SCRI1043

Class: Carbohydrate acid metabolism. Proteins placed by automatic annotation (unreviewed entries).

Sub-pathway: D-glycerate from galactarate
Step 1 of 3: galactarate dehydratase (EC 4.2.1.42). Genes: garD (ECA3578, Q6D170)
  galactarate = 5-dehydro-4-deoxy-D-glucarate + H2O [RHEA:16005]
Step 2 of 3: 2-dehydro-3-deoxyglucarate aldolase (EC 4.1.2.20). Genes: garL (ECA3574, Q6D174)
  2-dehydro-3-deoxy-D-glucarate = 2-hydroxy-3-oxopropanoate + pyruvate [RHEA:10268]
  5-dehydro-4-deoxy-D-glucarate = 2-hydroxy-3-oxopropanoate + pyruvate [RHEA:27726]
  D-glyceraldehyde + pyruvate = 2-dehydro-3-deoxy-L-galactonate [RHEA:80055]
Step 3 of 3: 2-hydroxy-3-oxopropionate reductase (EC 1.1.1.60). Genes: garR (ECA3573, Q6D175)
  (R)-glycerate + NADP(+) = 2-hydroxy-3-oxopropanoate + NADPH + H(+) [RHEA:18841]
  (R)-glycerate + NAD(+) = 2-hydroxy-3-oxopropanoate + NADH + H(+) [RHEA:18845]
